sinapate ester biosynthesis

Organism: Zea mays B73
Source: MaizeGDB_E2P2_B73 E2P2 pathway table (computationally predicted pathway/genome database)

Identifier: PWY-3301
Pathway class: Cinnamate Biosynthesis
Linked pathways: sinapate -> ferulate and sinapate biosynthesis -> free phenylpropanoid acid biosynthesis
Evidence in the reference record: experimental
References: PMID 8972602, 11080303, 8382030, 15053762, 9880351, 11080161, 0009618461

Summary (from the reference record of this pathway):
General information: Sinapoylesters (sinapoylmalate, sinapoylcholine) have been found predominantly in the Brassicaceae family, where those esters are among the major soluble phenylpropanoid metabolites to be accumulated [PMID 8972602]. While the function of sinapoylcholine as such is not yet elucidated, sinapoylmalate has been found to act as an UV-B protectant in vegetative plant tissues [PMID 11080303]. It has been established that each of the sinapoyl esters are produced and utilized at different times in the course of the plant's development. During the germination of the seeds the formation of sinapoylglucose and sinapoylcholine prevails, which is reflected by the fact that most crucifer seeds are especially rich of sinapoylcholine (sinapine) [PMID 8382030]. The sinapine esterase hydrolyzes sinapine producing sinapate and choline which has been proposed to be needed for the biosynthesis of phosphatidylcholine (choline biosynthesis III) in the growing seedlings. In this development stage the seedlings use the released sinapate to produce sinapoylmalate via the intermediate sinapoylglucose [PMID 8972602] to increase UV-B tolerance. Sinapoylmalate is not produced under light limiting conditions, implicating that a light factor may be required for the final assembly of the compound [PMID 9880351]. This finding fits in the role and timed appearance of sinapoylmalate. Indeed, dark-grown seedlings contain considerably less sinapoylmalate and accumulate another sinapate ester, 1,2-disinapoylglucose instead. This has been discussed as a 'disproportionation' reaction to channel 1-sinapoylglucose towards diverse metabolic products in response to developmental circumstances. It has been shown that the biosynthesis and deposition of sinapate esters takes place in the vacuole, whereas the energy rich compound sinapoylglucose is probably formed in the cytosol. Sinapoylmalate has also been found to be accumulated in the adaxial surface of the leaves, suggesting the possibility of a transportation step between biosynthesis and accumulation of sinapate esters [PMID 9880351]. Special information: The sinapate ester pathway is governed by five enzymes, which appear to be transcriptional regulated in response to seed and seedling development. It has been proposed that the transcriptional control of the glucosyltransferase and sinapoyltransferases link sinapate to the sinapate ester pathway in a coordinated manner [PMID 15053762]. However, how the sinapate ester pathway is actually regulated is still a matter of debate. Based on results with a mutant line of Arabidopsis thaliana with enhanced expression of the gene encoding cinnamate 4-hydroxylase (C4H) coinciding with a increased production of sinapate esters, the C4H was proposed to be the rate-limiting step of this pathway [PMID 11080161]. This enzyme catalyzes the first step in the phenylpropanoid acid biosynthetic sequence leading to sinapic acid, the direct precursor for the sinapate esters. This sequence is also involved in the biosynthesis of syringyl lignin, where the ferulate-5-hydroxylase (F5H) catalyzing the final step to sinapate, is considered as a rate-limiting step [PMID 0009618461]. Consequently, this enzyme was proposed to be regulatory for the sinapate ester biosynthesis as well. However, Ruegger and coworkers [PMID 9880351] could demonstrate that, while F5H is regulatory involved in the making of syringyl lignin its role in sinapate ester biosynthesis is different. The results of this work point out either a more upstream transcriptional regulation excluding the phenylpropanoid acid pathway or a regulation which may be posttranscriptional in nature. Sinapoylesters are considered as antinutritive compounds, contributing to bitter taste, forming complexes with proteins during oil refining, and overall diminishing the value of seeds for human purposes. Special attention within this area is given to the prime model plant Arabidopsis thaliana, where the pathway has already been investigated on the molecular level [PMID 15053762].

Reactions in order:
1. 1-O-sinapoyl-β-D-glucose + choline => O-sinapoylcholine + D-glucopyranose (EC 2.3.1.91; 2.3.1.91-RXN)
   enzyme: sinapoylglucose--choline O-sinapoyltransferase, encoded by Zm00001eb306210
   follows step 3
2. H2O + O-sinapoylcholine => H+ + choline + sinapate (EC 3.1.1.49; SINAPINE-ESTERASE-RXN)
   enzyme: sinapine esterase, encoded by Zm00001eb029100, Zm00001eb029180, Zm00001eb064230, Zm00001eb112990, Zm00001eb158260, Zm00001eb158290, Zm00001eb158300, Zm00001eb158320, Zm00001eb158330, Zm00001eb158340, Zm00001eb161980, Zm00001eb223550, Zm00001eb358080, Zm00001eb359340
3. UDP-α-D-glucose + sinapate => 1-O-sinapoyl-β-D-glucose + UDP (EC 2.4.1.120; SINAPATE-1-GLUCOSYLTRANSFERASE-RXN)
   no enzyme is linked to this step in the database
4. 2 1-O-sinapoyl-β-D-glucose => 1,2-di-O-sinapoyl-β-D-glucose + D-glucopyranose (EC 2.3.1.103; 2.3.1.103-RXN)
   no enzyme is linked to this step in the database
5. 1-O-sinapoyl-β-D-glucose + (S)-malate => sinapoyl-(S)-malate + D-glucopyranose (EC 2.3.1.92; 2.3.1.92-RXN)
   no enzyme is linked to this step in the database
   follows step 3

Genes (15): Zm00001eb306210, Zm00001eb029100, Zm00001eb029180, Zm00001eb064230, Zm00001eb112990, Zm00001eb158260, Zm00001eb158290, Zm00001eb158300, Zm00001eb158320, Zm00001eb158330, Zm00001eb158340, Zm00001eb161980, Zm00001eb223550, Zm00001eb358080, Zm00001eb359340
